Organism: Quercus lobata
Source: MapMan bin assignment (PLAZA 5.0)

Genes assigned to this bin (4):
LOC115959697, LOC115991840, PDIL1-4, QL10p039958

MapMan bin: Protein modification > cysteine disulfide formation > endoplasmic reticulum > protein disulfide isomerase (PDI-L)
Identifier: 18.12.1.4
Parent bin: Protein modification > cysteine disulfide formation > endoplasmic reticulum
